Organism: Campylobacter ureolyticus ACS-301-V-Sch3b. Proteins placed by automatic annotation (unreviewed entries).

Member: demethylmenaquinone methyltransferase (EC 2.1.1.163). Genes: menG (HMPREF9309_00649, S3YL01)
  a 2-demethylmenaquinol + S-adenosyl-L-methionine = a menaquinol + S-adenosyl-L-homocysteine + H(+) [RHEA:42640]

Pathway: ubiquinone biosynthesis (cofactor biosynthesis) in Campylobacter ureolyticus ACS-301-V-Sch3b.
